Glycogen metabolism in Anopheles farauti

Class: Glycan biosynthesis. Proteins placed by automatic annotation (unreviewed entries).

Other members. Genes: AFAF008460 (A0A182QEE6), AFAF013963 (A0A182QNX5)
